Organism: Homo sapiens

Components:
RPL22L1 (Ribosomal protein eL22-like, UniProt Q6P5R6)
CKAP2 (Cytoskeleton-associated protein 2, UniProt Q8WWK9)

hu.MAP: huMAP3_02874.1
Evidence: machine learning method evidence used in automatic assertion (ECO:0008004)

Complex: Predicted complex CKAP2-RPL22L1
Complex Portal accession: CPX-19323